Clusters of the STRING functional association network
Organism: Cavia porcellus

Drug-mediated inhibition of CDK4/CDK6 activity, and Cyclin-dependent protein serine/threonine kinase inhibitor activity: CDKN2B, CCND3, CDKN2A, Ccnd2, CDK4, CDKN1A, CCND1, CDKN2D, CDK6, CDKN1B
Drug-mediated inhibition of CDK4/CDK6 activity, and Cyclin-dependent kinase inhibitor: CCND3, Ccnd2, CDK4, CDKN1A, CDKN1B
Cyclin, and Regulation of transcription involved in G1/S transition of mitotic cell cycle: CCNJ, CDK15, CDK17, CDK18, CDK16, CCNI, CCNG2, EML5, PLK2, SOWAHB, LOC100733575, Ccnb3, BORA, CCNG1, CCNJL
Mixed, incl. Cyclin, and Growth hormone secretion: CCNJ, CDK18, CDK16, CCNI, SOWAHB, LOC100733575, CCNJL
Mixed, incl. Polo-like kinase mediated events, and Histone H3-T11 phosphorylation: WEE1, PKMYT1, BRSK1, Wee2, Chek1, LOC100729575, MOS, H0W9P9_CAVPO, BRSK2, ENSCPOP00000025455, CDC25A, CCNO
Wee1-like protein kinase, and Histone H3-T11 phosphorylation: WEE1, Chek1, H0W9P9_CAVPO, BRSK2, ENSCPOP00000025455, CDC25A
Mixed, incl. Protein Spire, and SKAP family: SPIRE2, FYB1, SKAP1, FMN1, SPIRE1, MYO5A
Mixed, incl. Establishment of Sister Chromatid Cohesion, and Condensin complex: SMC5, RAD21L1, NCAPG, NSMCE1, Esco1, MAU2, Maged1, SMC4, CDCA5, NIPBL, SMC2, REC8, NCAPD2, SMC3, SMC1A, NCAPH, PDS5A, RAD21, STAG3, SMC1B, SMC6, H0VV71_CAVPO, Tro, MAGEB10, ZNF597, NCAPH2, ESCO2, NSMCE2, WAPL, PDS5B, PRAM1, LOC100729681, ENSCPOP00000025226, STAG2, STAG1, ENSCPOP00000030052, MAGEE1, NCAPG2, NCAPD3, NSMCE4A
Establishment of Sister Chromatid Cohesion, and Condensin complex: RAD21L1, NCAPG, Esco1, MAU2, SMC4, CDCA5, NIPBL, SMC2, REC8, NCAPD2, SMC3, SMC1A, NCAPH, PDS5A, RAD21, STAG3, SMC1B, NCAPH2, ESCO2, WAPL, PDS5B, STAG2, STAG1, NCAPG2, NCAPD3
Establishment of Sister Chromatid Cohesion, and Cohesin loading: RAD21L1, Esco1, MAU2, CDCA5, NIPBL, REC8, SMC3, SMC1A, PDS5A, RAD21, STAG3, SMC1B, ESCO2, WAPL, PDS5B, STAG2, STAG1
Cohesin complex, and Sister chromatid cohesion protein Pds5: RAD21L1, REC8, SMC3, SMC1A, PDS5A, RAD21, STAG3, SMC1B, WAPL, PDS5B, STAG2, STAG1
Cohesin complex: SMC3, SMC1A, RAD21, STAG2, STAG1
Positive regulation of chromosome condensation: NCAPG, SMC4, SMC2, NCAPD2, NCAPH
MAGE homology domain, and Smc5-Smc6 complex: SMC5, NSMCE1, Maged1, SMC6, H0VV71_CAVPO, Tro, MAGEB10, ZNF597, NSMCE2, PRAM1, LOC100729681, ENSCPOP00000025226, ENSCPOP00000030052, MAGEE1, NSMCE4A
Smc5-Smc6 complex, and MAGE homology domain: SMC5, NSMCE1, Maged1, SMC6, H0VV71_CAVPO, Tro, MAGEB10, NSMCE2, ENSCPOP00000025226, NSMCE4A
Smc5-Smc6 complex: SMC5, NSMCE1, SMC6, NSMCE2, NSMCE4A
HDR through Single Strand Annealing (SSA), and DNA recombination and repair protein Rad51-like, C-terminal: RPA1, EXO1, ATRIP, SASS6, RAD52, MEIOB, BLM, H0UX17_CAVPO, TOP3B, Rad50, WRN, RAD51C, SLF1, BRCA2, CHEK2, ATR, RBBP8, RPA2, MAML1, EXD2, RMI1, TDRD3, RAD51B, ATM, BARD1, BRIP1, XRCC2, Brca1, NBN, RAD51, DMC1, Rtel1, MRE11, MCPH1, RECQL4, XRCC3, H0VYV4_CAVPO, RAD9B, HUS1, DNA2, RAD1, RAD9A, ANKRD12, RHNO1, RPA3, TOPBP1, PWWP2A, RMI2, RAD51D, TOP3A
Presynaptic phase of homologous DNA pairing and strand exchange, and Mismatch repair (MMR) directed by MSH2:MSH3 (MutSbeta): RPA1, EXO1, ATRIP, SASS6, RAD52, MEIOB, BLM, TOP3B, Rad50, WRN, RAD51C, SLF1, BRCA2, ATR, RBBP8, RPA2, MAML1, RMI1, TDRD3, RAD51B, ATM, BARD1, XRCC2, Brca1, NBN, RAD51, DMC1, Rtel1, MRE11, RECQL4, XRCC3, DNA2, RPA3, RMI2, RAD51D, TOP3A
Homologous DNA Pairing and Strand Exchange: EXO1, Rad50, RAD51C, SLF1, BRCA2, RBBP8, RAD51B, ATM, BARD1, XRCC2, Brca1, NBN, RAD51, DMC1, Rtel1, MRE11, RECQL4, XRCC3, DNA2, RAD51D
BRCA1-C complex, and Mitotic telomere maintenance via semi-conservative replication: EXO1, Rad50, SLF1, RBBP8, ATM, BARD1, Brca1, NBN, Rtel1, MRE11, RECQL4, DNA2
BRCA1-C complex: Rad50, RBBP8, ATM, BARD1, Brca1, NBN, MRE11
Dbl homology (DH) domain, and WTX protein: ARHGEF39, ARHGEF3, APC, ARHGEF11, CDC42BPB, ARHGEF4, AMER3, PLEKHG3, ARHGEF26, TIAM2, EPB41L4B, PLEKHG1, ARHGEF12, GNA13, RHOC, AMER2, H0VS97_CAVPO, H0VYJ9_CAVPO, ARHGEF16, CGNL1, H0W5H3_CAVPO, H0W9K9_CAVPO, ARHGEF10, ARHGEF2, ARHGEF9, FGD1, FGD3, ENSCPOP00000028355, ENSCPOP00000028612, ENSCPOP00000029016, ARHGEF28, ENSCPOP00000030285, Arhgef1, PLEKHG4, ENSCPOP00000033096
Dbl homology (DH) domain, and KELK-motif containing domain: ARHGEF3, ARHGEF11, CDC42BPB, PLEKHG3, ARHGEF26, TIAM2, EPB41L4B, PLEKHG1, ARHGEF12, GNA13, RHOC, H0VYJ9_CAVPO, ARHGEF16, CGNL1, H0W5H3_CAVPO, H0W9K9_CAVPO, ARHGEF10, ARHGEF2, FGD1, FGD3, ENSCPOP00000028355, ENSCPOP00000029016, ARHGEF28, ENSCPOP00000030285, Arhgef1, PLEKHG4, ENSCPOP00000033096
DNA recombinase mediator complex: RAD51C, RAD51B, XRCC2, XRCC3, RAD51D
ARHGEF1-like, PH domain, and G alpha (12/13) signalling events: ARHGEF3, ARHGEF11, CDC42BPB, TIAM2, EPB41L4B, ARHGEF12, GNA13, RHOC, H0VYJ9_CAVPO, ARHGEF16, CGNL1, H0W5H3_CAVPO, H0W9K9_CAVPO, ARHGEF10, ARHGEF2, ENSCPOP00000028355, ENSCPOP00000029016, ARHGEF28, ENSCPOP00000030285, Arhgef1, ENSCPOP00000033096
HDR through Single Strand Annealing (SSA): RPA1, ATRIP, SASS6, RAD52, MEIOB, BLM, TOP3B, WRN, ATR, RPA2, MAML1, RMI1, TDRD3, RPA3, RMI2, TOP3A
DNA replication factor A complex, and RecQ family helicase-topoisomerase III complex: RPA1, BLM, RPA2, RPA3, TOP3A
Mixed, incl. ARHGEF1-like, PH domain, and KELK-motif containing domain: ARHGEF3, ARHGEF11, CDC42BPB, EPB41L4B, ARHGEF12, GNA13, RHOC, H0VYJ9_CAVPO, CGNL1, ARHGEF10, ARHGEF2, ENSCPOP00000028355, ARHGEF28, ENSCPOP00000030285, Arhgef1, ENSCPOP00000033096
Mixed, incl. RQC domain, and Rad52 family: SASS6, RAD52, MEIOB, WRN, MAML1
Mixed, incl. ARHGEF1-like, PH domain, and KELK-motif containing domain: ARHGEF3, ARHGEF11, CDC42BPB, ARHGEF12, GNA13, RHOC, H0VYJ9_CAVPO, ARHGEF10, ARHGEF28, Arhgef1, ENSCPOP00000033096
Checkpoint clamp complex, and Ubiquitin modification-dependent histone binding: H0UX17_CAVPO, CHEK2, MCPH1, H0VYV4_CAVPO, RAD9B, HUS1, RAD1, RAD9A, RHNO1, PWWP2A
Ubiquitin modification-dependent histone binding, and Negative regulation of histone H3-K27 acetylation: H0UX17_CAVPO, CHEK2, MCPH1, H0VYV4_CAVPO, PWWP2A
Checkpoint clamp complex: RAD9B, HUS1, RAD1, RAD9A, RHNO1
Mismatch repair complex, and Nucleotide-excision repair, DNA incision: PMS2, Msh5, MSH6, MSH4, ERCC5, XPA, MLH1, ERCC4, MSH3, MSH2, MLH3, Bivm, PMS1, ERCC1
Single base insertion or deletion binding: PMS2, MSH6, MSH3, MSH2, PMS1
Nucleotide-excision repair factor 1 complex, and Nucleotide-excision repair, DNA incision, 3-to lesion: ERCC5, XPA, ERCC4, Bivm, ERCC1
Regulator of G protein signalling-like domain, and G-protein alpha subunit, group 12/13: ARHGEF11, ARHGEF12, GNA13, RHOC, H0VYJ9_CAVPO, Arhgef1
Mixed, incl. Piezo, and UvrD-like helicase, ATP-binding domain: RBPMS2, PIF1, FBH1, RECQL5, PIEZO1
Activation of the pre-replicative complex, and DNA strand elongation: TIPIN, GINS1, RAD17, MCM3, Pola2, POLA1, WDHD1, MCM4, ORC6, PRIM2, RFC1, POLE2, ORC2, MCM6, ORC1, MCM9, Pold3, MCMDC2, MCM10, DBF4, ORC4, RFC3, MCMBP, PCNA, CHTF18, MCM2, CDC6, RFC4, Clspn, ATAD5, RFC2, CDC7, POLE, H0VSI3_CAVPO, ORC3, Prim1, RFC5, POLD2, MCM5, GINS2, CDT1, POLD1, MCM7, POLE4, POLE3, GINS4, TIMELESS, ORC5, GINS3, CDC45, Tm4sf19, LOC100717396, Mcm8, FEN1
Activation of the pre-replicative complex, and GINS complex: TIPIN, GINS1, MCM3, WDHD1, MCM4, ORC6, ORC2, MCM6, ORC1, MCM9, MCMDC2, MCM10, DBF4, ORC4, MCM2, CDC6, Clspn, CDC7, ORC3, MCM5, GINS2, CDT1, MCM7, GINS4, TIMELESS, ORC5, GINS3, CDC45, Tm4sf19, LOC100717396, Mcm8
